# Enterobacter hormaechei Eho-11

Carbohydrate-active enzymes of this genome, by CAZy family (locus or protein name [GenBank protein]).
Taxonomy ID: 158836
Lineage: cellular organisms; Bacteria; Pseudomonadati; Pseudomonadota; Gammaproteobacteria; Enterobacterales; Enterobacteriaceae; Enterobacter; Enterobacter cloacae complex
Glycoside Hydrolases (GH) in 61 proteins; GlycosylTransferases (GT) in 41 proteins; Carbohydrate Esterases (CE) in 5 proteins; Auxiliary Activitys (AA) in 1 proteins; Carbohydrate-Binding Modules (CBM) in 13 proteins

GH1 (4): GVI72_18645 [QPO63808.1]; GVI72_10435 [QPO62314.1]; GVI72_00120 [QPO60457.1]; GVI72_04980 [QPO61339.1]
GH2 (2): GVI72_00695 [QPO60549.1]; GVI72_21345 [QPO64500.1]
GH3 (3): GVI72_11870 (NagZ) [QPO62576.1]; GVI72_17470 (BglX) [QPO63592.1]; GVI72_12540 [QPO62700.1]
GH4 (3): GVI72_18945 [QPO63867.1]; GVI72_04825 [QPO61309.1]; GVI72_12340 [QPO62664.1]
GH8 (1): GVI72_03540 (BcsZ) [QPO64026.1]
GH13 (6): GVI72_03700 [QPO61102.1]; GVI72_07320 (TreC) [QPO61755.1]; GVI72_05825 [QPO61486.1]; GVI72_16635 (AmyA) [QPO63443.1]; GVI72_14430 (TreY) [QPO63042.1]; GVI72_15055 [QPO63153.1]
GH18 (1): GVI72_12140 [QPO62625.1]
GH18+CBM5+CBM5 (1): GVI72_10795 [QPO62384.1]
GH20 (1): GVI72_07350 [QPO61760.1]
GH23 (5): GVI72_07945 (SltY) [QPO61867.1]; GVI72_00490 (MltC) [QPO63998.1]; GVI72_10800 (IagB) [QPO62385.1]; GVI72_19080 (MltF) [QPO63893.1]; GVI72_15855 (EmtA) [QPO63300.1]
GH23+CBM50+CBM50 (1): GVI72_09005 (MltD) [QPO62062.1]
GH24 (2): GVI72_01120 [QPO60630.1]; GVI72_03475 (fragment) [QPO61066.1]
GH31 (4): GVI72_04360 [QPO61223.1]; GVI72_10460 [QPO62319.1]; GVI72_12090 [QPO62616.1]; GVI72_05290 (YicI) [QPO61395.1]
GH32 (1): GVI72_14360 [QPO63028.1]
GH37 (2): GVI72_15840 (TreA) [QPO63297.1]; GVI72_03460 (TreF) [QPO64025.1]
GH38 (1): GVI72_09980 (MngB) [QPO62232.1]
GH43 (1): GVI72_08500 [QPO61971.1]
GH43+CBM91 (1): GVI72_07430 [QPO61774.1]
GH65 (1): GVI72_15020 [QPO63146.1]
GH73 (2): GVI72_11735 (FlgJ) [QPO62552.1]; GVI72_03695 [QPO61101.1]
GH77 (1): GVI72_02910 (MalQ) [QPO60963.1]
GH88 (1): GVI72_00810 [QPO60570.1]
GH105 (1): GVI72_16310 [QPO64150.1]
GH127 (1): GVI72_03725 [QPO61107.1]
GH130 (1): GVI72_05830 [QPO61487.1]
GH154 (1): GVI72_00820 [QPO60572.1]
GH186 (2): GVI72_11580 (MdoG) [QPO62521.1]; GVI72_14875 (MdoD) [QPO63119.1]
GHnc (4): GVI72_20785 [QPO64368.1]; GVI72_23070 [QPO64841.1]; GVI72_04850 [QPO61314.1]; GVI72_11820 (YceG) [QPO62568.1]
GT2 (10): GVI72_05485 [QPO61428.1]; GVI72_17080 [QPO63520.1]; GVI72_21750 [QPO64576.1]; GVI72_00535 (PgaC) [QPO60521.1]; GVI72_17175 (WcaA) [QPO63538.1]; GVI72_05455 [QPO61422.1]; GVI72_17155 (WcaE) [QPO63534.1]; GVI72_03205 [QPO61019.1]; GVI72_11585 (MdoH) [QPO62522.1]; GVI72_05445 [QPO61420.1]
GT4 (8): GVI72_05460 [QPO61423.1]; GVI72_17060 [QPO63516.1]; GVI72_17100 (WcaL) [QPO63524.1]; GVI72_17070 [QPO63518.1]; GVI72_17055 [QPO63515.1]; GVI72_05465 [QPO61424.1]; GVI72_17130 (WcaI) [QPO63530.1]; GVI72_05525 [QPO61436.1]
GT5 (1): GVI72_02950 (GlgA) [QPO64018.1]
GT9 (3): GVI72_05495 (RfaC) [QPO61430.1]; GVI72_05470 (RfaQ) [QPO61425.1]; GVI72_05500 (RfaF) [QPO61431.1]
GT17 (1): GVI72_13435 [QPO62860.1]
GT19 (1): GVI72_08855 (LpxB) [QPO62038.1]
GT20 (1): GVI72_16430 (OtsA) [QPO63409.1]
GT26 (1): GVI72_05645 (RffM) [QPO61457.1]
GT28 (1): GVI72_08400 (MurG) [QPO61951.1]
GT30 (1): GVI72_05450 [QPO61421.1]
GT35 (2): GVI72_02945 [QPO60970.1]; GVI72_02915 (MalP) [QPO60964.1]
GT51 (4): GVI72_02000 (MtgA) [QPO60794.1]; GVI72_02820 (MrcA) [QPO60946.1]; GVI72_08700 (MrcB) [QPO62007.1]; GVI72_18930 (PbpC) [QPO63864.1]
GT56 (1): GVI72_05635 [QPO61455.1]
GT119 (2): GVI72_09605 (MrdB) [QPO62170.1]; GVI72_08395 (FtsW) [QPO61950.1]
GT120 (1): GVI72_05640 (WzyE) [QPO61456.1]
GT121 (1): GVI72_05480 [QPO61427.1]
GT124 (1): GVI72_17075 [QPO63519.1]
GTnc (1): GVI72_17165 (WcaC) [QPO63536.1]
CE4+GH153 (1): GVI72_00530 (PgaB) [QPO60520.1]
CE8 (1): GVI72_10155 [QPO62260.1]
CE9 (1): GVI72_09765 (NagA) [QPO62194.1]
CE11 (1): GVI72_08430 (LpxC) [QPO61957.1]
CEnc (1): GVI72_12345 (ChbG) [QPO62665.1]
AA10+CBM73 (1): GVI72_07355 (GbpA) [QPO61761.1]
CBM5 (1): GVI72_00990 [QPO60605.1]
CBM34+GH13 (1): GVI72_22325 (MalZ) [QPO64676.1]
CBM48+GH13 (3): GVI72_14435 (GlgX) [QPO63043.1]; GVI72_14425 (TreZ) [QPO63041.1]; GVI72_02960 (GlgX) [QPO60972.1]
CBM50 (3): GVI72_00055 [QPO60445.1]; GVI72_00805 (LysM) [QPO60569.1]; GVI72_16220 (MepM) [QPO63369.1]
CBMnc+GH13 (1): GVI72_02965 (GlgB) [QPO60973.1]